UMP biosynthesis via salvage pathway in Shewanella woodyi ATCC 51908

Class: Pyrimidine metabolism. Proteins placed by automatic annotation (unreviewed entries).

Sub-pathway: UMP from uridine
Step 1 of 1: uridine/cytidine kinase (EC 2.7.1.48). Genes: udk (Swoo_1979, B1KQM4)
  uridine + ATP = UMP + ADP + H(+) [RHEA:16825]
  cytidine + ATP = CMP + ADP + H(+) [RHEA:24674]

Sub-pathway: uracil from uridine (phosphorylase route)
Step 1 of 1: uridine phosphorylase (EC 2.4.2.3); pyrimidine-nucleoside phosphorylase (EC 2.4.2.2). Genes: Swoo_4509 (B1KKV4)
  uridine + phosphate = alpha-D-ribose 1-phosphate + uracil [RHEA:24388]
